Organism: Leucocoprinus leucothites. Proteins placed by automatic annotation (unreviewed entries).

Other members. Genes: D9756_009459 (A0A8H5FUE8)

Pathway: guanine degradation (purine metabolism) in Leucocoprinus leucothites.
